A KEGG organism pathway
Organism: Corynebacterium hansenii (Prokaryotes > Bacteria > Actinomycetota > Corynebacterium)
Derived from the reference map by orthology, which does not show that the pathway is active here.

Interactions and regulation (reference wiring, genes placed by orthology)
* Key: -> activation, -| inhibition, => induced expression, =| repressed expression, --- binding, -+- dissociation, ..> indirect effect, -/- lost interaction, ... state change.
* CHAN_11525 [MMAB] -> Cob(II)alamin (binding/association)
* Cobamide coenzyme -> mutA/mutB
* Cobamide coenzyme --- CHAN_06985 [MMAA]
* CHAN_06985 [MMAA] --- mutA/mutB

Genes
* metH (CHAN_07050): Methionine synthase [K00548; EC 2.1.1.13]
* CHAN_11525: Cob(I)yrinic acid a,c-diamide adenosyltransferase [K00798; EC 2.5.1.17]
* mutA (CHAN_06975): Methylmalonyl-CoA mutase small subunit [K01847; EC 5.4.99.2]
* mutB (CHAN_06980): Methylmalonyl-CoA mutase large subunit [K01847; EC 5.4.99.2]
* CHAN_06985: GTPase [K07588; EC 3.6.5.-]

The pathway described above: Cobalamin transport and metabolism - Corynebacterium hansenii
KEGG pathway chan04980
Class: Organismal Systems > Digestive system
